A KEGG organism pathway
Organism: Glarea lozoyensis (Eukaryotes > Fungi > Ascomycetes > Leotiomycetes)
Genes are placed on KEGG's reference pathway by orthology. The organism may not use every step.

Reaction sequence 1:
1. beta-D-Glucose 6-phosphate => D-Glucono-1,5-lactone 6-phosphate. beta-D-Glucose 6-phosphate + NADP+ <=> D-Glucono-1,5-lactone 6-phosphate + NADPH + H+ (R02736, EC 1.1.1.363, 1.1.1.49). Catalysed by glucose-6-phosphate 1-dehydrogenase: GLAREA_00837. Alternatively: beta-D-Glucose 6-phosphate + NAD+ <=> D-Glucono-1,5-lactone 6-phosphate + NADH + H+ (R10907, EC 1.1.1.363). Catalysed by glucose-6-phosphate 1-dehydrogenase: GLAREA_00837.
2. D-Glucono-1,5-lactone 6-phosphate => 6-Phospho-D-gluconate. D-Glucono-1,5-lactone 6-phosphate + H2O <=> 6-Phospho-D-gluconate (R02035, EC 3.1.1.31). Catalysed by 6-phosphogluconolactonase: GLAREA_09254.
3. 6-Phospho-D-gluconate => D-Ribulose 5-phosphate. 6-Phospho-D-gluconate + NADP+ <=> D-Ribulose 5-phosphate + CO2 + NADPH + H+ (R01528, EC 1.1.1.44). Catalysed by 6-phosphogluconate dehydrogenase: GLAREA_02112, GLAREA_03380. Alternatively: 6-Phospho-D-gluconate + NAD+ <=> D-Ribulose 5-phosphate + CO2 + NADH + H+ (R10221, EC 1.1.1.343). Catalysed by 6-phosphogluconate dehydrogenase: GLAREA_02112, GLAREA_03380.
4. D-Ribulose 5-phosphate <=> D-Xylulose 5-phosphate (R01529, EC 5.1.3.1). Catalysed by ribulose-phosphate 3-epimerase: GLAREA_05687.
5. From the product of step 3: D-Ribulose 5-phosphate <=> D-Ribose 5-phosphate. D-Ribose 5-phosphate <=> D-Ribulose 5-phosphate (R01056, EC 5.3.1.6). Catalysed by ribose 5-phosphate isomerase A: GLAREA_09585; ribose 5-phosphate isomerase B: GLAREA_04132.
6. D-Ribose 5-phosphate + D-Xylulose 5-phosphate <=> Sedoheptulose 7-phosphate + D-Glyceraldehyde 3-phosphate. Sedoheptulose 7-phosphate + D-Glyceraldehyde 3-phosphate <=> D-Ribose 5-phosphate + D-Xylulose 5-phosphate (R01641, EC 2.2.1.1). Catalysed by transketolase: GLAREA_03374.
7. Sedoheptulose 7-phosphate + D-Glyceraldehyde 3-phosphate <=> D-Erythrose 4-phosphate + D-Fructose 6-phosphate (R08575, EC 2.2.1.2). Catalysed by transaldolase: GLAREA_00599.
8. D-Erythrose 4-phosphate + D-Xylulose 5-phosphate <=> D-Fructose 6-phosphate + D-Glyceraldehyde 3-phosphate. D-Fructose 6-phosphate + D-Glyceraldehyde 3-phosphate <=> D-Erythrose 4-phosphate + D-Xylulose 5-phosphate (R01067, EC 2.2.1.1). Catalysed by transketolase: GLAREA_03374.
9. D-Fructose 6-phosphate <=> alpha-D-Glucose 6-phosphate. alpha-D-Glucose 6-phosphate <=> D-Fructose 6-phosphate (R13199, EC 5.3.1.9). Catalysed by glucose-6-phosphate isomerase: GLAREA_12579.
10. alpha-D-Glucose 6-phosphate <=> beta-D-Glucose 6-phosphate (R02739, EC 5.3.1.9). Catalysed by glucose-6-phosphate isomerase: GLAREA_12579.

Reaction sequence 2 (genes listed for only part of it):
1. D-Ribulose 5-phosphate + Formaldehyde <=> D-arabino-Hex-3-ulose 6-phosphate. Reaction R05338. No gene is listed for this step.
2. D-arabino-Hex-3-ulose 6-phosphate <=> D-Fructose 6-phosphate. Reaction R05339. No gene is listed for this step.
3. D-Fructose 6-phosphate => D-Fructose 1,6-bisphosphate. ATP + D-Fructose 6-phosphate <=> ADP + D-Fructose 1,6-bisphosphate (R00756, EC 2.7.1.11). Catalysed by 6-phosphofructokinase 1: GLAREA_02833.
4. D-Fructose 1,6-bisphosphate <=> D-Glyceraldehyde 3-phosphate. D-Fructose 1,6-bisphosphate <=> Glycerone phosphate + D-Glyceraldehyde 3-phosphate (R01068, EC 4.1.2.13). Catalysed by fructose-bisphosphate aldolase, class II: GLAREA_06008, GLAREA_11810.

Further reactions:
* D-Ribose 5-phosphate <=> 5-Phospho-alpha-D-ribose 1-diphosphate. ATP + D-Ribose 5-phosphate <=> AMP + 5-Phospho-alpha-D-ribose 1-diphosphate (R01049, EC 2.7.6.1). Catalysed by ribose-phosphate pyrophosphokinase: GLAREA_00561, GLAREA_03533, GLAREA_11533.
* D-Xylulose 5-phosphate => D-Glyceraldehyde 3-phosphate. D-Xylulose 5-phosphate + Orthophosphate <=> Acetyl phosphate + D-Glyceraldehyde 3-phosphate + H2O (R01621, EC 4.1.2.9). Catalysed by xylulose-5-phosphate/fructose-6-phosphate phosphoketolase: GLAREA_03680, GLAREA_11247.
* D-Fructose 1,6-bisphosphate => D-Fructose 6-phosphate. D-Fructose 1,6-bisphosphate + H2O <=> D-Fructose 6-phosphate + Orthophosphate (R00762, EC 3.1.3.11). Catalysed by fructose-1,6-bisphosphatase I: GLAREA_05945.
* alpha-D-Glucose 6-phosphate <=> beta-D-Fructose 6-phosphate (R02740, EC 5.3.1.9). Catalysed by glucose-6-phosphate isomerase: GLAREA_12579.
* D-Gluconic acid => 6-Phospho-D-gluconate. ATP + D-Gluconic acid <=> ADP + 6-Phospho-D-gluconate (R01737, EC 2.7.1.12). Catalysed by gluconokinase: GLAREA_12337.
* D-Glucono-1,5-lactone => D-Gluconic acid. D-Glucono-1,5-lactone + H2O <=> D-Gluconic acid (R01519, EC 3.1.1.17). Catalysed by gluconolactonase: GLAREA_09440.
* D-Ribose <=> D-Ribose 5-phosphate. ATP + D-Ribose <=> ADP + D-Ribose 5-phosphate (R01051, EC 2.7.1.15). Catalysed by ribokinase: GLAREA_06862.
* alpha-D-Ribose 1-phosphate <=> D-Ribose 5-phosphate (R01057, EC 5.4.2.2). Catalysed by phosphoglucomutase: GLAREA_11476.
* Deoxyribose <=> 2-Deoxy-D-ribose 5-phosphate. 2-Deoxy-D-ribose 5-phosphate + ADP <=> Deoxyribose + ATP (R02750, EC 2.7.1.15). Catalysed by ribokinase: GLAREA_06862.

The pathway described above: Pentose phosphate pathway - Glarea lozoyensis
KEGG pathway glz00030
Class: Metabolism > Carbohydrate metabolism

The pentose phosphate pathway is a process of glucose turnover that produces NADPH as reducing equivalents and pentoses as essential parts of nucleotides. There are two different phases in the pathway. One is irreversible oxidative phase in which glucose-6P is converted to ribulose-5P by oxidative decarboxylation, and NADPH is generated. The other is reversible non-oxidative phase in which phosphorylated sugars are interconverted to generate xylulose-5P, ribulose-5P, and ribose-5P. Phosphoribosyl pyrophosphate (PRPP) formed from ribose-5P is an activated compound used in the biosynthesis of histidine and purine/pyrimidine nucleotides. This pathway map also shows the Entner-Doudoroff pathway where 6-P-gluconate is dehydrated and then cleaved into pyruvate and glyceraldehyde-3P.

Modules complete in this genome:
* Pentose phosphate pathway (Pentose phosphate cycle) (M00004)
* PRPP biosynthesis, ribose-5P => PRPP (M00005)
* Pentose phosphate pathway, oxidative phase, glucose-6P => ribulose-5P (M00006)
* Pentose phosphate pathway, non-oxidative phase, fructose-6P => ribose-5P (M00007)
